L-proline biosynthesis in Pseudomonas endophytica

Class: Amino-acid biosynthesis. Proteins placed by automatic annotation (unreviewed entries).

Sub-pathway: L-glutamate 5-semialdehyde from L-glutamate
Step 1 of 2: glutamate 5-kinase (EC 2.7.2.11). Genes: proB (AQS70_06555, A0A0Q0YYS2)
  L-glutamate + ATP = L-glutamyl 5-phosphate + ADP [RHEA:14877]
Step 2 of 2: glutamate-5-semialdehyde dehydrogenase (EC 1.2.1.41). Genes: proA (AQS70_09510, A0A0N8VSM5)
  L-glutamate 5-semialdehyde + phosphate + NADP(+) = L-glutamyl 5-phosphate + NADPH + H(+) [RHEA:19541]

Sub-pathway: L-proline from L-glutamate 5-semialdehyde
Step 1 of 1: pyrroline-5-carboxylate reductase (EC 1.5.1.2). Genes: proC (AQS70_13590, A0A0N8VS88)
  L-proline + NADP(+) = (S)-1-pyrroline-5-carboxylate + NADPH + 2 H(+) [RHEA:14109]
  L-proline + NAD(+) = (S)-1-pyrroline-5-carboxylate + NADH + 2 H(+) [RHEA:14105]
